Pathway: Cyanoamino acid metabolism - Candidatus Nitrosopumilus koreensis
KEGG pathway nkr00460
Organism: Candidatus Nitrosopumilus koreensis (Prokaryotes > Archaea > Nitrososphaerota > Nitrosopumilus)
Projected from a reference pathway through KEGG orthologs, so not all of it need apply to this organism.
Class: Metabolism > Metabolism of other amino acids

Reactions
- 3-Cyano-L-alanine => gamma-Glutamyl-beta-cyanoalanine. 3-Cyano-L-alanine + L-Glutamate <=> gamma-Glutamyl-beta-cyanoalanine + H2O (R03970, EC 2.3.2.2). Catalysed by gamma-glutamyltranspeptidase / glutathione hydrolase: NKOR_07600.
- 3-Aminopropiononitrile => gamma-Glutamyl-beta-aminopropiononitrile. 3-Aminopropiononitrile + L-Glutamate <=> gamma-Glutamyl-beta-aminopropiononitrile + H2O (R03971, EC 2.3.2.2). Catalysed by gamma-glutamyltranspeptidase / glutathione hydrolase: NKOR_07600.
- Glycine <=> L-Serine. 5,10-Methylenetetrahydrofolate + Glycine + H2O <=> Tetrahydrofolate + L-Serine (R00945, EC 2.1.2.1). Catalysed by glycine hydroxymethyltransferase: glyA (NKOR_09535).
